# Terpenoid backbone biosynthesis - Ylistrum balloti (Ballot's saucer scallop)
KEGG pathway yba00900
Organism: Ylistrum balloti (Ballot's saucer scallop) (Eukaryotes > Animals > other Protostomes > Mollusks)
Genes are placed on KEGG's reference pathway by orthology. The organism may not use every step.
Only part of this genome's gene assignments is listed here.
Class: Metabolism > Metabolism of terpenoids and polyketides

Terpenoids, also known as isoprenoids, are a large class of natural products consisting of isoprene (C5) units. There are two biosynthetic pathways, the mevalonate pathway and the non-mevalonate pathway or the MEP/DOXP pathway, for the terpenoid building blocks: isopentenyl diphosphate (IPP) and dimethylallyl diphosphate (DMAPP). The action of prenyltransferases then generates higher-order building blocks: geranyl diphosphate (GPP), farsenyl diphosphate (FPP), and geranylgeranyl diphosphate (GGPP), which are the precursors of monoterpenoids (C10), sesquiterpenoids (C15), and diterpenoids (C20), respectively. Condensation of these building blocks gives rise to the precursors of sterols (C30) and carotenoids (C40). The MEP/DOXP pathway is absent in higher animals and fungi, but in green plants the MEP/DOXP and mevalonate pathways co-exist in separate cellular compartments. The MEP/DOXP pathway, operating in the plastids, is responsible for the formation of essential oil monoterpenes and linalyl acetate, some sesquiterpenes, diterpenes, and carotenoids and phytol. The mevalonate pathway, operating in the cytosol, gives rise to triterpenes, sterols, and most sesquiterpenes.

C5 isoprenoid biosynthesis, mevalonate pathway (module M00095, complete in this genome):
1. Acetyl-CoA <=> Acetoacetyl-CoA. Reaction R00238.
2. Acetoacetyl-CoA + Acetyl-CoA => (S)-3-Hydroxy-3-methylglutaryl-CoA. (S)-3-Hydroxy-3-methylglutaryl-CoA + CoA <=> Acetyl-CoA + H2O + Acetoacetyl-CoA (R01978, EC 2.3.3.10). Catalysed by hydroxymethylglutaryl-CoA synthase: 132545471.
3. (S)-3-Hydroxy-3-methylglutaryl-CoA => (R)-Mevalonate. (R)-Mevalonate + CoA + 2 NADP+ <=> (S)-3-Hydroxy-3-methylglutaryl-CoA + 2 NADPH + 2 H+ (R02082, EC 1.1.1.34). Catalysed by hydroxymethylglutaryl-CoA reductase (NADPH): 132562066.
4. (R)-Mevalonate => (R)-5-Phosphomevalonate. Reaction R02245.
5. (R)-5-Phosphomevalonate => (R)-5-Diphosphomevalonate. ATP + (R)-5-Phosphomevalonate <=> ADP + (R)-5-Diphosphomevalonate (R03245, EC 2.7.4.2). Catalysed by phosphomevalonate kinase: 132562067.
6. (R)-5-Diphosphomevalonate => Isopentenyl diphosphate. ATP + (R)-5-Diphosphomevalonate <=> ADP + Orthophosphate + Isopentenyl diphosphate + CO2 (R01121, EC 4.1.1.33). Catalysed by diphosphomevalonate decarboxylase: 132559770.
7. Isopentenyl diphosphate <=> Dimethylallyl diphosphate. Reaction R01123.

C10-C20 isoprenoid biosynthesis, non-plant eukaryotes (module M00367, complete in this genome):
1. Dimethylallyl diphosphate + Isopentenyl diphosphate => Geranyl diphosphate. Dimethylallyl diphosphate + Isopentenyl diphosphate <=> Diphosphate + Geranyl diphosphate (R01658, EC 2.5.1.1). Catalysed by farnesyl diphosphate synthase: 132550236; geranylgeranyl diphosphate synthase, type III: 132547272.
2. Geranyl diphosphate + Isopentenyl diphosphate => trans,trans-Farnesyl diphosphate. Geranyl diphosphate + Isopentenyl diphosphate <=> Diphosphate + trans,trans-Farnesyl diphosphate (R02003, EC 2.5.1.10). Catalysed by farnesyl diphosphate synthase: 132550236; geranylgeranyl diphosphate synthase, type III: 132547272.
3. trans,trans-Farnesyl diphosphate + Isopentenyl diphosphate => Geranylgeranyl diphosphate. trans,trans-Farnesyl diphosphate + Isopentenyl diphosphate <=> Diphosphate + Geranylgeranyl diphosphate (R02061, EC 2.5.1.29). Catalysed by geranylgeranyl diphosphate synthase, type III: 132547272.

Further reactions:
Isopentenyl phosphate => Isopentenyl diphosphate. ATP + Isopentenyl phosphate <=> ADP + Isopentenyl diphosphate (R10093, EC 2.7.4.26). Catalysed by isopentenyl phosphate kinase: 132562827.
D-Glyceraldehyde 3-phosphate + Pyruvate <=> 1-Deoxy-D-xylulose 5-phosphate. Pyruvate + D-Glyceraldehyde 3-phosphate <=> 1-Deoxy-D-xylulose 5-phosphate + CO2 (R05636, EC 2.2.1.7). Catalysed by 1-deoxy-D-xylulose-5-phosphate synthase: 132565257.
trans,trans-Farnesyl diphosphate => ditrans,polycis-Polyprenyl diphosphate. trans,trans-Farnesyl diphosphate + n Isopentenyl diphosphate <=> ditrans,polycis-Polyprenyl diphosphate + n Diphosphate (R05556, EC 2.5.1.87). Catalysed by ditrans,polycis-polyprenyl diphosphate synthase: 132561308; dehydrodolichyl diphosphate syntase complex subunit NUS1: 132564600.
trans,trans-Farnesyl diphosphate => all-trans-Decaprenyl diphosphate. trans,trans-Farnesyl diphosphate + 7 Isopentenyl diphosphate <=> all-trans-Decaprenyl diphosphate + 7 Diphosphate (R09249, EC 2.5.1.91). Catalysed by decaprenyl-diphosphate synthase subunit 2: 132547681.
trans,trans-Farnesyl diphosphate => S-Farnesyl protein. trans,trans-Farnesyl diphosphate + Protein-cysteine <=> S-Farnesyl protein + Diphosphate (R09844, EC 2.5.1.58). Catalysed by protein farnesyltransferase subunit beta: 132559183; protein farnesyltransferase/geranylgeranyltransferase type-1 subunit alpha: 132549602.
S-Farnesyl protein => Protein C-terminal S-farnesyl-L-cysteine. S-Farnesyl protein + H2O <=> Protein C-terminal S-farnesyl-L-cysteine + Peptide (R09845, EC 3.4.24.84). Catalysed by STE24 endopeptidase: 132549331; intramembrane prenyl-peptidase: 132553078.
Protein C-terminal S-farnesyl-L-cysteine => Protein C-terminal S-farnesyl-L-cysteine methyl ester. S-Adenosyl-L-methionine + Protein C-terminal S-farnesyl-L-cysteine <=> S-Adenosyl-L-homocysteine + Protein C-terminal S-farnesyl-L-cysteine methyl ester (R04496, EC 2.1.1.100). Catalysed by protein-S-isoprenylcysteine O-methyltransferase: 132546983.

Modules complete in this genome:
C10-C20 isoprenoid biosynthesis, non-plant eukaryotes (M00367)
C5 isoprenoid biosynthesis, mevalonate pathway (M00095)
